AMP biosynthesis via salvage pathway in Candidatus Desulfofervidus auxilii

Class: Purine metabolism. Proteins placed by automatic annotation (unreviewed entries).

Sub-pathway: AMP from ADP
Step 1 of 1: adenylate kinase (EC 2.7.4.3). Genes: adk (HS1_000460, A0A7U4QJ27)
  AMP + ATP = 2 ADP [RHEA:12973]
